Organism: Rhynochetos jubatus. Proteins placed by automatic annotation (unreviewed entries).

Sub-pathway: orotate from (S)-dihydroorotate (quinone route)
Step 1 of 1: dihydroorotate dehydrogenase (quinone) (EC 1.3.5.2). Genes: Dhodh (RHYJUB_R14145, A0A7K6SHJ1)
  (S)-dihydroorotate + a quinone = orotate + a quinol [RHEA:30187]

Not placed at a step:
Other members. Genes: Umps (RHYJUB_R02291, A0A7K6RGV9)

Pathway: UMP biosynthesis via de novo pathway (pyrimidine metabolism) in Rhynochetos jubatus.
